Cholesterol side-chain cleavage enzyme, mitochondrial (Cyp11a1, UniProt Q6LDR9)

Organism: Rattus norvegicus
EC: 1.14.15.6

Reactions catalysed
20a,22b-Dihydroxycholesterol + Oxygen + 2 Hydrogen Ion + 2 Reduced adrenal ferredoxin => Pregnenolone + 4-Methylpentanal + 2 Water + 2 Oxidized adrenal ferredoxin
17a,20a-Dihydroxycholesterol + Oxygen + Hydrogen Ion + Reduced adrenal ferredoxin => 17a-Hydroxypregnenolone + 4-Methylpentanal + Water + Oxidized adrenal ferredoxin
22b-Hydroxycholesterol + Oxygen + Hydrogen Ion + Reduced adrenal ferredoxin => 20a,22b-Dihydroxycholesterol + Water + Oxidized adrenal ferredoxin
Cholesterol + Oxygen + Hydrogen Ion + Reduced adrenal ferredoxin => 22b-Hydroxycholesterol + Water + Oxidized adrenal ferredoxin
20α-Hydroxycholesterol + Oxygen + Hydrogen Ion + Reduced adrenal ferredoxin => 20a,22b-Dihydroxycholesterol + Water + Oxidized adrenal ferredoxin
Cholesterol + Oxygen + Hydrogen Ion + Reduced adrenal ferredoxin => 20α-Hydroxycholesterol + Water + Oxidized adrenal ferredoxin

Function
Catalyzes the side-chain cleavage reaction of cholesterol to pregnenolone, the precursor of most steroid hormones.